# Peroxisome - Corynebacterium wankanglinii
KEGG pathway cwk04146
Organism: Corynebacterium wankanglinii (Prokaryotes > Bacteria > Actinomycetota > Corynebacterium)
The steps and any description are KEGG's general ones. This genome's genes are matched to them by orthology.
Class: Cellular Processes > Transport and catabolism

Peroxisomes are essential organelles that play a key role in redox signalling and lipid homeostasis. They contribute to many crucial metabolic processes such as fatty acid oxidation, biosynthesis of ether lipids and free radical detoxification. The biogenesis of peroxisomes starts with the early peroxins PEX3, PEX16 and PEX19 and proceeds via several steps. The import of membrane proteins into peroxisomes needs PEX19 for recognition, targeting and insertion via docking at PEX3. Matrix proteins in the cytosol are recognized by peroxisomal targeting signals (PTS) and transported to the docking complex at the peroxisomal membrane. Peroxisomes' deficiencies lead to severe and often fatal inherited peroxisomal disorders (PD). PDs are usually classified in two groups. The first group is disorders of peroxisome biogenesis which include Zellweger syndrome, and the second group is single peroxisomal enzyme deficiencies.

## Genes
IA203_09065: long-chain fatty acid--CoA ligase [K01897; EC 6.2.1.3]
IA203_03295: NUDIX domain-containing protein [K03426; EC 3.6.1.22]
IA203_06000: choline/carnitine O-acyltransferase [K00624; EC 2.3.1.7]
IA203_03045: catalase [K03781; EC 1.11.1.6]
